Organism: Arabidopsis lyrata
Source: AlyrataCyc enzyme list, placed on PMN pathways by enzyme name (computationally predicted pathway/genome database)

Reactions in order:
1. uroporphyrinogen-III + 4 H+ => coproporphyrinogen III + 4 CO2 (EC 4.1.1.37)
   enzyme: uroporphyrinogen decarboxylase, encoded by AL3G27250, AL4G38340
2. coproporphyrinogen III + dioxygen + 2 H+ => protoporphyrinogen IX + 2 CO2 + 2 H2O (EC 1.3.3.3)
   enzyme: coproporphyrinogen III oxidase, encoded by AL6G49730, AL1G12980
3. protoporphyrinogen IX + 3 dioxygen => protoporphyrin IX + 3 hydrogen peroxide (EC 1.3.3.4)
   enzyme: protoporphyrinogen oxidase, encoded by AL6G51640, AL6G24890, AL1G11690
4. ATP + protoporphyrin IX + Mg2+ + H2O => 3 H+ + Mg-protoporphyrin + phosphate + ADP (EC 6.6.1.1)
   enzyme: magnesium chelatase, encoded by AL7G35800, AL6G24240, AL1G18950, AL8G12600
5. S-adenosyl-L-methionine + Mg-protoporphyrin => S-adenosyl-L-homocysteine + magnesium-protoporphyrin IX 13-monomethyl ester (EC 2.1.1.11)
   enzyme: S-adenosyl-L-methionine:Mg-protoporphyrin IX methyltransferase, encoded by AL7G28070
6. magnesium-protoporphyrin IX 13-monomethyl ester + dioxygen + NADPH + H+ => 131-hydroxy-magnesium-protoporphyrin IX 13-monomethyl ester + NADP+ + H2O (EC 1.14.13.81)
   enzyme: magnesium-protoporphyrin-IX 13-monomethyl ester,NADPH:oxygen monooxygenase, encoded by AL5G38370, AL8G34350
7. 131-hydroxy-magnesium-protoporphyrin IX 13-monomethyl ester + NADPH + H+ + dioxygen => 131-oxo-magnesium-protoporphyrin IX 13-monomethyl ester + NADP+ + 2 H2O (EC 1.14.13.81)
   enzyme: 131-hydroxy-magnesium-protoporphyrin IX 13-monomethyl ester 13-dehydrogenase, encoded by AL5G38370, AL8G34350
8. 131-oxo-magnesium-protoporphyrin IX 13-monomethyl ester + dioxygen + NADPH => 3,8-divinyl protochlorophyllide a + NADP+ + 2 H2O (EC 1.14.13.81)
   enzyme: 131-oxo-magnesium-protoporphyrin IX 13-monomethyl ester dehydrogenase, encoded by AL5G38370, AL8G34350
9. 3,8-divinyl protochlorophyllide a + NADPH + H+ + hν => NADP+ + 3,8-divinyl chlorophyllide a (EC 1.3.1.33)
   enzyme: 3,8-divinyl-protochlorophyllide oxidoreductase, encoded by AL7G25330, AL1072U10010, AL1G13130, AL8G29420

Genes (18): AL3G27250, AL4G38340, AL6G49730, AL1G12980, AL6G51640, AL6G24890, AL1G11690, AL7G35800, AL6G24240, AL1G18950, AL8G12600, AL7G28070, AL5G38370, AL8G34350, AL7G25330, AL1072U10010, AL1G13130, AL8G29420

This is the pathway 3,8-divinyl-chlorophyllide a biosynthesis I (aerobic, light-dependent)

Identifier: CHLOROPHYLL-SYN
Synonyms: light-dependent aerobic 3,8-divinyl-chlorophyllide a biosynthesis I; light-dependent aerobic chlorophyllide a biosynthesis I
Pathway class: Chlorophyllide a Biosynthesis
Linked pathways: chlorophyllide a -> chlorophyll a biosynthesis I; uroporphyrinogen-III -> tetrapyrrole biosynthesis I (from glutamate)
Evidence in the reference record: computational, experimental
References: PMID 1392602, 7889936, 20127142, 8616232

Summary (from the reference record of this pathway):
General Information: Chlorophyll is a green photosynthetic pigment found in photosynthetic plants, algae, and bacteria. Its name is derived from ancient Greek: chloros = green and phyllon = leaf. Chlorophyll absorbs mostly in the blue and, to a lesser extent, red portions of the electromagnetic spectrum, hence its intense green color. There are several variants of chlorophyll (for example, see chlorophyll cycle for the biosynthesis of chlorophyll b and bacteriochlorophyll a biosynthesis for the biosynthesis of bacteriochlorophyll a). T This pathway describes the formation of chlorophyllide a, an important intermediate in the biosynthesis of all chlorophylls. About This Pathway The biosynthetic pathway of chlorophylls begins with the condensation of eight molecules of 5-aminolevulinate (ALA, originating from L-glutamate) to uroporphyrinogen-III, the first cyclic tetrapyrrole (see tetrapyrrole biosynthesis I (from glutamate)). This compound is then sequentially converted to protoporphyrin IX, which is the branch-point intermediate to hemes and chlorophylls. The incorporation of Mg2+ into protoporphyrin IX occurs at the next step, resulting in the formation of Mg-protoporphyrin (MgP). A methyl transferase subsequently converts MgP into magnesium-protoporphyrin IX 13-monomethyl ester (MgPMME), which is the substrate for a cyclase reaction, involving molecular oxygen. The cyclase forms 3,8-divinyl protochlorophyllide a, an intermediate that contains a fifth ring (ring E), characteristic of all chlorophylls. Finally, a combined action by 3,8-divinyl protochlorophyllide a 8-vinyl-reductase (NADPH) and protochlorophyllide oxidoreductase results in the light-dependent formation of chlorophyllide a. This biosynthetic pathway, which occurs in all aerobic photosynthetic organisms, has been described through genetic analysis of bacterial mutants and in vitro reconstitution of individual reactions [PMID 9442890, 12242396, 14617630].
